Organism: Halorubrum tebenquichense DSM 14210. Proteins placed by automatic annotation (unreviewed entries).

Sub-pathway: 5-aminolevulinate from L-glutamyl-tRNA(Glu)
Step 1 of 2: glutamyl-tRNA reductase (EC 1.2.1.70). Genes: hemA (C472_03988, M0DXJ4)
  (S)-4-amino-5-oxopentanoate + tRNA(Glu) + NADP(+) = L-glutamyl-tRNA(Glu) + NADPH + H(+) [RHEA:12344]
Step 2 of 2: glutamate-1-semialdehyde 2,1-aminomutase (EC 5.4.3.8). Genes: hemL (C472_06914, M0DUV7)
  (S)-4-amino-5-oxopentanoate = 5-aminolevulinate [RHEA:14265]

Sub-pathway: coproporphyrinogen-III from 5-aminolevulinate
Step 1 of 4: porphobilinogen synthase (EC 4.2.1.24). Genes: C472_07555 (M0DTB6)
  2 5-aminolevulinate = porphobilinogen + 2 H2O + H(+) [RHEA:24064]

Pathway: protoporphyrin-IX biosynthesis (porphyrin-containing compound metabolism) in Halorubrum tebenquichense DSM 14210.
